A KEGG organism pathway
Organism: Mannheimia granulomatis (Prokaryotes > Bacteria > other Gammaproteobacteria > Mannheimia)
The steps and any description are KEGG's general ones. This genome's genes are matched to them by orthology.
Only part of this genome's gene assignments is listed here.

## Genes
  A4G16_10285: aspartate racemase [K01779; EC 5.1.1.13]

This pathway is Nonribosomal peptide structures - Mannheimia granulomatis.
KEGG pathway mgra01054
Class: Metabolism > Metabolism of terpenoids and polyketides
